Pathway: Glycosaminoglycan biosynthesis - chondroitin sulfate / dermatan sulfate - Aphelocoma coerulescens (scrub jay)
KEGG pathway acoe00532
Organism: Aphelocoma coerulescens (scrub jay) (Eukaryotes > Animals > Birds > Passeriformes)
Projected from a reference pathway through KEGG orthologs, so not all of it need apply to this organism.
Only part of this genome's gene assignments is listed here.
Class: Metabolism > Glycan biosynthesis and metabolism

Glycosaminoglycans (GAGs) are linear polysaccharide chains consisting of repeating disaccharide units and form proteglycans by covalently attaching to their core proteins. Chondroitin sulfate (CS) is a glycosaminoglycan with the disaccharide unit of beta-D-galactosamine (GalNAc) and beta-D-glucuronic acid (GlcA), and often modified with ester-linked sulfate at certain positions. Dermatan sulfate (DS) is a modified form of CS, in which a portion of D-glucuronate residues is epimerized to L-iduronates (IdoA). CS and DS are linked to serine residues in core proteins via a linkage tetrasaccharide formed by the transfer of xylose and three more residues. The assembly process of CS is initiated by transferring GalNAc residue to the linkage tetrasaccharide. The polymerization is catalyzed by bifunctional enzymes (chondroitin synthases) possessing both beta 1,3 glucuronosyltransferase and beta 1,4 N-acetylgalactosaminyltransferase activities. Chondroitin polymerization also requires the action of the chondroitin polymerizing factor. There are various O-sulfation patterns in CS and DS, where 4-O sulfation and 6-O sulfation of GalNAc and 2-O-sulfation of the uronic acids (GlcA / IdoA) are mainly found.

Glycosaminoglycan biosynthesis, linkage tetrasaccharide (module M00057, complete in this genome)
1) [Protein]-L-serine => (Xyl)1 (Ser)1. UDP-D-xylose + [Protein]-L-serine <=> UDP + G00154 (R05925, EC 2.4.2.26). Catalysed by protein xylosyltransferase: XYLT1 (138118601), XYLT2 (138119947).
2) (Xyl)1 (Ser)1 => (Gal)1 (Xyl)1 (Ser)1. UDP-D-galactose + G00154 <=> UDP + G00155 (R05926, EC 2.4.1.133). Catalysed by xylosylprotein 4-beta-galactosyltransferase: B4GALT7 (138118117).
3) (Gal)1 (Xyl)1 (Ser)1 => (Gal)2 (Xyl)1 (Ser)1. UDP-D-galactose + G00155 <=> UDP + G00156 (R05927, EC 2.4.1.134). Catalysed by galactosylxylosylprotein 3-beta-galactosyltransferase: B3GALT6 (138121588).
4) (Gal)2 (Xyl)1 (Ser)1 => (Gal)2 (GlcA)1 (Xyl)1 (Ser)1. UDP-D-glucuronate + G00156 <=> UDP + G00157 (R05928, EC 2.4.1.135). Catalysed by galactosylgalactosylxylosylprotein 3-beta-glucuronosyltransferase 3: B3GAT3 (138100285).

Glycosaminoglycan biosynthesis, chondroitin sulfate backbone (module M00058, complete in this genome)
1) (Gal)2 (GlcA)1 (Xyl)1 (Ser)1 => (Gal)2 (GalNAc)1 (GlcA)1 (Xyl)1 (Ser)1. UDP-N-acetyl-D-galactosamine + G00157 <=> UDP + G00158 (R05929, EC 2.4.1.174). Catalysed by chondroitin sulfate N-acetylgalactosaminyltransferase 1/2: CSGALNACT1 (138109642), CSGALNACT2 (138112343).
2) (Gal)2 (GalNAc)1 (GlcA)1 (Xyl)1 (Ser)1 => (Gal)2 (GalNAc)1 (GlcA)2 (Xyl)1 (Ser)1. UDP-D-glucuronate + G00158 <=> UDP + G00159 (R05931, EC 2.4.1.226). Catalysed by chondroitin polymerizing factor: CHPF (138113047); chondroitin polymerizing factor 2: CHPF2 (138106084); chondroitin sulfate synthase: CHSY3 (138103577), CHSY1 (138116420).
3) (Gal)2 (GalNAc)1 (GlcA)2 (Xyl)1 (Ser)1 => (Gal)2 (GalNAc)2 (GlcA)2 (Xyl)1 (Ser)1. UDP-N-acetyl-D-galactosamine + G00159 <=> UDP + G00160 (R05932, EC 2.4.1.175). Catalysed by chondroitin polymerizing factor: CHPF; chondroitin sulfate synthase: CHSY3, CHSY1.

Further reactions
Chondroitin <=> Dermatan (R04104, EC 5.1.3.19). Catalysed by chondroitin-glucuronate 5-epimerase: DSEL (138104957), DSE (138108370).

Other genes on the map
CHST11 (138104138): chondroitin 4-sulfotransferase 11 [K01017; EC 2.8.2.5]
CHST3 (138112794): chondroitin 6-sulfotransferase 3 [K01020; EC 2.8.2.17]
UST (138108165): dermatan/chondrotin sulfate uronyl 2-O-sulfotransferase UST [K03193; EC 2.8.2.-]
CHST12 (138118845): chondroitin 4-sulfotransferase 12 [K04742; EC 2.8.2.5]
CHST7 (138106219): chondroitin 6-sulfotransferase 7 [K04743; EC 2.8.2.17]
CHST13 (138117676): chondroitin 4-sulfotransferase 13 [K07779; EC 2.8.2.5]
CHST14 (138110735): dermatan 4-sulfotransferase 1 [K08105; EC 2.8.2.35]
CHST15 (138112710): N-acetylgalactosamine 4-sulfate 6-O-sulfotransferase [K08106; EC 2.8.2.33]

Modules complete in this genome
Glycosaminoglycan biosynthesis, linkage tetrasaccharide (M00057)
Glycosaminoglycan biosynthesis, chondroitin sulfate backbone (M00058)
